Coenzyme A biosynthesis in Methanococcoides burtonii DSM 6242

Class: Cofactor biosynthesis. Proteins placed by automatic annotation (unreviewed entries).

Sub-pathway: CoA from (R)-pantothenate
Step 3 of 5: phosphopantothenoylcysteine decarboxylase (EC 4.1.1.36); phosphopantothenate--cysteine ligase (CTP) (EC 6.3.2.5). Genes: coaBC (Mbur_1187, Q12WR6)
  N-[(R)-4-phosphopantothenoyl]-L-cysteine + H(+) = (R)-4'-phosphopantetheine + CO2 [RHEA:16793]
  (R)-4'-phosphopantothenate + L-cysteine + CTP = N-[(R)-4-phosphopantothenoyl]-L-cysteine + CMP + diphosphate + H(+) [RHEA:19397]
Step 4 of 5: pantetheine-phosphate adenylyltransferase (EC 2.7.7.3). Genes: coaD (Mbur_2031, Q12UG9)
  (R)-4'-phosphopantetheine + ATP + H(+) = 3'-dephospho-CoA + diphosphate [RHEA:19801]

Not placed at a step:
Member: 4-phosphopantoate--beta-alanine ligase (EC 6.3.2.36). Genes: Mbur_1184 (Q12WR9)
  (R)-4-phosphopantoate + beta-alanine + ATP = (R)-4'-phosphopantothenate + AMP + diphosphate + H(+) [RHEA:27930]
Member: pantoate kinase (EC 2.7.1.169). Genes: Mbur_1186 (Q12WR7)
  (R)-pantoate + ATP = (R)-4-phosphopantoate + ADP + H(+) [RHEA:28246]
